FAD biosynthesis in Legionella longbeachae NSW150

Class: Cofactor biosynthesis. Proteins placed by automatic annotation (unreviewed entries).

Sub-pathway: FAD from FMN
Step 1 of 1: FAD synthase (EC 2.7.7.2); riboflavin kinase (EC 2.7.1.26). Genes: ribF (LLO_1960, D3HIW4)
  FMN + ATP + H(+) = FAD + diphosphate [RHEA:17237]
  riboflavin + ATP = FMN + ADP + H(+) [RHEA:14357]
